Organism: Ostreococcus lucimarinus
Source: MapMan bin assignment (Mercator4 X4, Ensembl Plants 39)

Genes assigned to this bin (1):
- NFF3501 (predicted protein)

MapMan bin: Chromatin organisation > histone chaperone activities > CAF1 histone chaperone complex > CAF1a/FAS1 component
Identifier: 12.2.1.1
Parent bin: Chromatin organisation > histone chaperone activities > CAF1 histone chaperone complex
